Teichoic acid biosynthesis in Anaerobacillus isosaccharinicus

Class: Cell wall biogenesis. Proteins placed by automatic annotation (unreviewed entries).

Member: N-acetylglucosaminyldiphosphoundecaprenol N-acetyl-beta-D-mannosaminyltransferase (EC 2.4.1.187). Genes: AWH56_006035 (A0A1S2LZ10)
  UDP-N-acetyl-alpha-D-mannosamine + N-acetyl-alpha-D-glucosaminyl-di-trans,octa-cis-undecaprenyl diphosphate = N-acetyl-beta-D-mannosaminyl-(1->4)-N-acetyl-alpha-D-glucosaminyl di-trans,octa-cis-undecaprenyl diphosphate + UDP + H(+) [RHEA:16053]
